(R)-mevalonate degradation in Streptococcus merionis

Class: Metabolic intermediate metabolism. Proteins placed by automatic annotation (unreviewed entries).

Sub-pathway: (S)-3-hydroxy-3-methylglutaryl-CoA from (R)-mevalonate
Step 1 of 1: hydroxymethylglutaryl-CoA reductase (EC 1.1.1.88). Genes: mvaA (SAMEA4412692_01229, A0A239STG4)
  (R)-mevalonate + 2 NAD(+) + CoA = (3S)-3-hydroxy-3-methylglutaryl-CoA + 2 NADH + 2 H(+) [RHEA:14833]
